EMBL GEMs Marinobacter daqiaonensis CGMCC 1 9167: Alternate Carbon Metabolism
Organism: Marinobacter daqiaonensis CGMCC 1 9167
66 reactions and 63 genes.
The model file names no subsystems; reactions are grouped by the subsystem or pathway that their identifiers have in BiGG, VMH, KEGG or MetaCyc, so a group may be only a fragment of its pathway.

- 5-Dehydro-D-gluconate + H+ + NADPH <-> D-Gluconate + NADP+ in the cytosol. 5-dehydro-D-gluconate reductase (EC 1.1.1.69), encoded by WP_092015076.1.
- D-Ribulose 5-phosphate <-> D-Arabinose 5-phosphate in the cytosol. Arabinose-5-phosphate isomerase (EC 5.3.1.13), encoded by WP_092009549.1.
- N-acetylmuramate 6-phosphate + H2O -> N-Acetyl-D-glucosamine 6-phosphate + D-Lactate in the cytosol. N-acetylmuramate 6-phosphate hydrolase (EC 4.2.1.126), no gene assigned.
- Methanol + NAD+ <-> Formaldehyde + H+ + NADH in the cytosol. Alcohol dehydrogenase (methanol) (EC 1.1.1.244), encoded by WP_092010697.1.
- D-Glyceraldehyde + H+ + NADH <-> Glycerol + NAD+ in the cytosol. Alcohol dehydrogenase (glycerol) (EC 1.1.1.72), encoded by WP_092008388.1 or WP_092010676.1.
- ATP + Glycerol -> ADP + Glycerol 3-phosphate + H+ in the cytosol. Glycerol kinase (EC 2.7.1.30), encoded by WP_092009095.1.
- Glycerol 3-phosphate + NADP+ <-> Dihydroxyacetone phosphate + H+ + NADPH in the cytosol. Glycerol-3-phosphate dehydrogenase (NADP) (EC 1.1.1.94), encoded by WP_092008675.1.
- NAD+ + Butanol <-> Butanal + H+ + NADH in the cytosol. Alcohol dehydrogenase (butanol) (EC 1.1.1, 1.1.1.-), encoded by WP_092008388.1 or WP_092010697.1.
- Acetaldehyde + H2O + NAD+ -> Acetate + 2 H+ + NADH in the cytosol. Aldehyde dehydrogenase (acetaldehyde, NAD) (EC 1.2.1.5), encoded by WP_092010717.1.
- Acetaldehyde + H2O + NADP+ -> Acetate + 2 H+ + NADPH in the cytosol. Aldehyde dehydrogenase (acetaldehyde, NADP) (EC 1.2.1.5), encoded by WP_092010717.1.
- H2O + NADP+ + Propanal -> 2 H+ + NADPH + Propionate (n-C3:0) in the cytosol. Aldehyde dehydrogenase (propanal, NADP), encoded by WP_092010717.1.
- ATP + CoA + Propionate (n-C3:0) -> ADP + Phosphate + Propanoyl-CoA in the cytosol. Acetate-CoA ligase (ADP-forming) (EC 6.2.1.13), encoded by WP_092014283.1.
- H2O + Oxaloacetate + Propanoyl-CoA -> 2-Methylcitrate + CoA + H+ in the cytosol. 2-methylcitrate synthase (EC 2.3.3.5), encoded by WP_092008864.1.
- 2-Methylcitrate -> Cis-2-Methylaconitate + H2O in the cytosol. 2-methylcitrate dehydratase (EC 4.2.1.79), encoded by WP_092008782.1.
- Cis-2-Methylaconitate + H2O <-> Methylisocitrate in the cytosol. 2-methylisocitrate dehydratase (EC 4.2.1.99), encoded by WP_092008403.1 or WP_092008863.1 or WP_092013286.1 or WP_092015277.1.
- Methylisocitrate <-> Pyruvate + Succinate in the cytosol. Methylisocitrate lyase (EC 4.1.3.30), encoded by WP_092008865.1.
- Phosphate + Propanoyl-CoA -> CoA + Propanoyl phosphate in the cytosol. Phosphate acetyltransferase (EC 2.3.1.8), encoded by WP_092008491.1.
- ADP + Propanoyl phosphate <-> ATP + Propionate (n-C3:0) in the cytosol. Propionate kinase (EC 2.7.2.15), encoded by WP_092008492.1.
- D Arabinose <-> D-Ribulose in the cytosol. L-fucose isomerase (EC 5.3.1.3), encoded by WP_092014532.1.
- H2O + Cyclic diguanosine monophosphate -> H+ + 5-Phosphoguanylyl(3->5)guanosine in the cytosol. 3,5-cyclic-nucleotide phosphodiesterase, encoded by WP_092009777.1 or WP_092009827.1 or WP_092010134.1 or WP_092012028.1 or WP_092012686.1 or WP_092012696.1 or WP_092012717.1 or WP_092014273.1.
- 2,4-Dihydroxyhept-2-enedioate -> Pyruvate + Succinic semialdehyde in the cytosol. 2,4-dihydroxyhept-2-ene-1,7-dioic acid aldolase (EC 4.1.2.52), no gene assigned.
- Butanoyl-CoA + FAD + H2O + NAD+ -> Acetoacetyl-CoA + FADH2 + H+ + NADH in the cytosol. Fatty acid oxidation (Butanoyl-CoA ), encoded by WP_092013007.1 and WP_092015407.1.
- H2O + Sucrose 6-phosphate -> D-Fructose + D-Glucose 6-phosphate in the cytosol. Beta-fructofuranosidase (EC 3.2.1.26), no gene assigned.
- ATP + D-Fructose -> ADP + D-Fructose 6-phosphate + H+ in the cytosol. Hexokinase (D-fructose:ATP) (EC 2.7.1.4), encoded by WP_092008531.1.
- NAD+ + D-Sorbitol 6-phosphate <-> D-Fructose 6-phosphate + H+ + NADH in the cytosol. Sorbitol-6-phosphate dehydrogenase (EC 1.1.1.140), encoded by WP_092012539.1.
- D-Glucose <-> D-Fructose in the cytosol. Xylose isomerase (EC 5.3.1.5), no gene assigned.
- D-Glucose 1-phosphate <-> D-Glucose 6-phosphate in the cytosol. Phosphoglucomutase (EC 5.4.2.5), encoded by WP_092009446.1 or WP_092010969.1.
- Hydroxypyruvate <-> 2-Hydroxy-3-oxopropanoate in the cytosol. Hydroxypyruvate isomerase (EC 5.3.1.22), encoded by WP_092011467.1.
- 2-Hydroxy-3-oxopropanoate + H+ + NADH <-> (R)-Glycerate + NAD+ in the cytosol. Tartronate semialdehyde reductase (EC 1.1.1.60), encoded by WP_092011469.1.
- H+ + Hydroxypyruvate + NADH -> (R)-Glycerate + NAD+ in the cytosol. Hydroxypyruvate reductase (NADH) (EC 1.1.1.81), encoded by WP_092010059.1.
- 5-Dehydro-D-gluconate + H+ + NADH <-> L-Idonate + NAD+ in the cytosol. L-idonate 5-dehydrogenase (EC 1.1.1.366), encoded by WP_092008874.1.
- 5-Dehydro-D-gluconate + H+ + NADPH -> L-Idonate + NADP+ in the cytosol. L-indonate 5-dehydrogenase (NADP) (EC 1.1.1.264), encoded by WP_092008874.1.
- H2O + L-Lactaldehyde + NAD+ -> 2 H+ + L-Lactate + NADH in the cytosol. Lactaldehyde dehydrogenase (EC 1.2.1.22), encoded by WP_092010676.1.
- H+ + L-Lactaldehyde + NADH <-> (S)-Propane-1,2-diol + NAD+ in the cytosol. Lacaldehyde reductase (S-propane-1,2-diol forming) (EC 1.1.1.77), no gene assigned.
- D-Malate + NAD+ -> CO2 + NADH + Pyruvate in the cytosol. Malate decarboxylating oxidoreductase (decarboxylating) (EC 1.1.1.83), encoded by WP_092014302.1.
- Maltoheptaose + Phosphate <-> D-Glucose 1-phosphate + Maltohexaose in the cytosol. Maltodextrin phosphorylase (maltoheptaose) (EC 2.4.1.1), no gene assigned.
- Maltopentaose + Phosphate <-> D-Glucose 1-phosphate + Maltotetraose in the cytosol. Maltodextrin phosphorylase (maltopentaose) (EC 2.4.1.1), no gene assigned.
- Maltohexaose + Phosphate <-> D-Glucose 1-phosphate + Maltopentaose in the cytosol. Maltodextrin phosphorylase (maltohexaose) (EC 2.4.1.1), no gene assigned.
- Maltotetraose -> Maltosyltrehalose in the cytosol. Maltooligosyltrehalose synthase (maltotetraose), no gene assigned.
- H2O + Maltosyltrehalose -> Maltose + Trehalose in the cytosol. Maltooligosyltrehalose trehalohydrolase (maltosyltrehalose), no gene assigned.
- Trehalose <-> Maltose in the cytosol. Maltose trehalose isomerase (EC 5.4.99.16), encoded by WP_092014669.1.
- Succinyl-CoA -> (R)-Methylmalonyl-CoA in the cytosol. Methylmalonyl-CoA mutase (EC 5.4.99.2), no gene assigned.
- (R)-Methylmalonyl-CoA <-> (S)-Methylmalonyl-CoA in the cytosol. Methylmalonyl-CoA epimerase (EC 5.1.99.1), encoded by WP_092013013.1.
- H+ + (S)-Methylmalonyl-CoA -> CO2 + Propanoyl-CoA in the cytosol. Methylmalonyl-CoA decarboxylase (EC 4.1.1.9), no gene assigned.
- ATP + CoA + Phenylacetic acid -> AMP + Phenylacetyl-CoA + Diphosphate in the cytosol. Phenylacetate-CoA ligase (EC 6.2.1.30), encoded by WP_092010551.1 or WP_092013746.1.
- H+ + NADPH + O2 + Phenylacetyl-CoA -> H2O + NADP+ + Ring 1,2-epoxyphenylacetyl-CoA in the cytosol. Ring 1,2-phenylacetyl-CoA epoxidase (NADPH), no gene assigned.
- Ring 1,2-epoxyphenylacetyl-CoA <-> 2-oxepin-2(3H)-ylideneacetyl-CoA in the cytosol. Ring 1,2-epoxyphenylacetyl-CoA isomerase (oxepin-CoA forming), encoded by WP_092013751.1.
- 2-oxepin-2(3H)-ylideneacetyl-CoA + 2 H2O + NADP+ -> 3-oxo-5,6-dehydrosuberyl-CoA + 2 H+ + NADPH in the cytosol. Oxepin-CoA hydrolase/ 3-oxo-5,6-dehydrosuberyl-CoA semialdehyde dehydrogenase (NADP+), encoded by WP_092012225.1.
- 3-oxo-5,6-dehydrosuberyl-CoA + CoA -> 2,3-dehydroadipyl-CoA + Acetyl-CoA in the cytosol. 3-oxo-5,6-dehydrosuberyl-CoA thiolase (EC 2.3.1.223), encoded by WP_092012836.1 and WP_092013751.1.
- 2,3-dehydroadipyl-CoA + H2O <-> (3S)-3-Hydroxyadipyl-CoA in the cytosol. 2,3-dehydroadipyl-CoA hydratase (EC 4.2.1.17), encoded by WP_092012926.1 or WP_092013007.1 or WP_092013134.1 or WP_092014648.1.
- (3S)-3-Hydroxyadipyl-CoA + NAD+ <-> H+ + NADH + 3-Oxoadipyl-CoA in the cytosol. 3-hydroxyadipyl-CoA dehydrogenase (NAD+) (EC 1.1.1.35), no gene assigned.
- 2-Phosphoglycolate + H2O -> Glycolate + Phosphate in the cytosol. Phosphoglycolate phosphatase (EC 3.1.3.18), encoded by WP_092010164.1 or WP_092015589.1.
- Glycolate + Ubiquinone-8 -> Glyoxylate + Ubiquinol-8 in the cytosol. Glycolate oxidase, encoded by (WP_092010389.1 and WP_092010392.1) or (WP_092010386.1 and WP_092010389.1 and WP_092010392.1).
- Glycolate + Menaquinone 8 -> Glyoxylate + Menaquinol 8 in the cytosol. Glycolate oxidase, encoded by (WP_092010389.1 and WP_092010392.1) or (WP_092010386.1 and WP_092010389.1 and WP_092010392.1).
- 2-Demethylmenaquinone 8 + Glycolate -> 2-Demethylmenaquinol 8 + Glyoxylate in the cytosol. Glycolate oxidase, encoded by (WP_092010389.1 and WP_092010392.1) or (WP_092010386.1 and WP_092010389.1 and WP_092010392.1).
- D-Mannose 1-phosphate <-> D-Mannose 6-phosphate in the cytosol. Phosphomannomutase (EC 5.4.2.8), encoded by WP_092010969.1 or WP_092015527.1.
- Alpha-D-Ribose 1-phosphate <-> Alpha-D-Ribose 5-phosphate in the cytosol. Phosphopentomutase (EC 5.4.2, 5.4.2.2, 5.4.2.7), encoded by WP_092010969.1.
- ATP + D-Ribose -> ADP + H+ + Alpha-D-Ribose 5-phosphate in the cytosol. Ribokinase (EC 2.7.1.15), no gene assigned.
- UDPglucose <-> UDPgalactose in the cytosol. UDPglucose 4-epimerase (EC 5.1.3.2), encoded by WP_092008494.1 or WP_092008779.1 or WP_092008921.1 or WP_092012355.1 or WP_092016261.1.
- (S)-3-Methyl-2-oxopentanoate + CoA + Ferredoxin (oxidized form 4:2) <-> CO2 + H+ + 2-Methylbutanoyl-CoA + Ferredoxin (reduced form 4:2) in the cytosol. 3-methyl-2-oxopentanoate dehydrogenase (ferredoxin), no gene assigned.
- D-Xylose <-> D-Xylulose in the cytosol. Xylose isomerase (EC 5.3.1.5), no gene assigned.
- ATP + D-Xylulose -> ADP + H+ + D-Xylulose 5-phosphate in the cytosol. Xylulokinase (EC 2.7.1.17), encoded by WP_092008551.1.
- Gamma-glutamyl-gamma-butyraldehyde + H2O + NADP+ <-> Gamma-glutamyl-gamma aminobutyric acid + 2 H+ + NADPH in the cytosol. Gamma-glutamyl-gamma aminobutyric acid dehydrogenase (EC 1.2.1.-), no gene assigned.
- Gamma-glutamyl-gamma aminobutyric acid + H2O -> 4-Aminobutanoate + L-Glutamate in the cytosol. Gamma-glutamyl-gamma-aminobutyric acid hydrolase (EC 3.5.1.94), encoded by WP_092011952.1.
- ATP + L-Glutamate + Putrescine -> ADP + Gamma-glutamyl-putrescine + H+ + Phosphate in the cytosol. Gamma glutamyl putrescine synthase (EC 6.3.1.11), encoded by WP_092011949.1.
- Gamma-glutamyl-putrescine + H2O + O2 -> Gamma-glutamyl-gamma-butyraldehyde + Hydrogen peroxide + Ammonium in the cytosol. Gamma glutamyl putrescine oxidase, encoded by WP_092011943.1.